MapMan bin: Nutrient uptake > metal homeostasis > copper > regulation > copper homeostasis co-regulator (KIN17)
Species: Capsicum annuum
Database: MapMan bin assignment (PLAZA 5.0)
Identifier: 25.4.3.1.2
Parent bin: Nutrient uptake > metal homeostasis > copper > regulation

Genes assigned to this bin (2):
- CAN.G1013.23
- CAN.G862.53
